Organism: Chenopodium quinoa
Source: MapMan bin assignment (MapMan store resource 546)

Genes assigned to this bin (2):
- aur62020276-ra
- aur62037729-ra

MapMan bin: RNA processing > pre-RNA splicing > U2-type-intron-specific major spliceosome > U2 small nuclear ribonucleoprotein particle (snRNP) > protein factor (U2A)
Identifier: 16.1.1.2.1
Parent bin: RNA processing > pre-RNA splicing > U2-type-intron-specific major spliceosome > U2 small nuclear ribonucleoprotein particle (snRNP)
